Organism: Halolactibacillus alkaliphilus. Proteins placed by automatic annotation (unreviewed entries).

Member: glycine hydroxymethyltransferase (EC 2.1.2.1). Genes: glyA (HAL01_21860, A0A511X447)
  (6R)-5,10-methylene-5,6,7,8-tetrahydrofolate + glycine + H2O = (6S)-5,6,7,8-tetrahydrofolate + L-serine [RHEA:15481]
Member: methylenetetrahydrofolate reductase (NADH) (EC 1.5.1.54); methylenetetrahydrofolate reductase [NAD(P)H] (EC 1.5.1.20). Genes: HAL01_14430 (A0A511X200)
  (6S)-5-methyl-5,6,7,8-tetrahydrofolate + NAD(+) = (6R)-5,10-methylene-5,6,7,8-tetrahydrofolate + NADH + H(+) [RHEA:19821]
Member: formate--tetrahydrofolate ligase (EC 6.3.4.3). Genes: fhs (HAL01_03790, A0A511WXR6)
  (6S)-5,6,7,8-tetrahydrofolate + formate + ATP = (6R)-10-formyltetrahydrofolate + ADP + phosphate [RHEA:20221]
Member: methenyltetrahydrofolate cyclohydrolase (EC 3.5.4.9); methylenetetrahydrofolate dehydrogenase (NADP(+)) (EC 1.5.1.5). Genes: folD (HAL01_16950, A0A511X2T9)
  (6R)-5,10-methenyltetrahydrofolate + H2O = (6R)-10-formyltetrahydrofolate + H(+) [RHEA:23700]
  (6R)-5,10-methylene-5,6,7,8-tetrahydrofolate + NADP(+) = (6R)-5,10-methenyltetrahydrofolate + NADPH [RHEA:22812]

Pathway: tetrahydrofolate interconversion (one-carbon metabolism) in Halolactibacillus alkaliphilus.
